# Butanoate metabolism - Euzebyella marina
KEGG pathway emar00650
Organism: Euzebyella marina (Prokaryotes > Bacteria > Bacteroidota > Euzebyella)
The steps and any description are KEGG's general ones. This genome's genes are matched to them by orthology.
Class: Metabolism > Carbohydrate metabolism

Reactions:
- Acetyl-CoA <=> Acetoacetyl-CoA. 2 Acetyl-CoA <=> CoA + Acetoacetyl-CoA (R00238, EC 2.3.1.9). Catalysed by acetyl-CoA C-acetyltransferase: D1013_08185.
- (S)-3-Hydroxy-3-methylglutaryl-CoA => Acetoacetate + Acetyl-CoA. (S)-3-Hydroxy-3-methylglutaryl-CoA <=> Acetyl-CoA + Acetoacetate (R01360, EC 4.1.3.4). Catalysed by hydroxymethylglutaryl-CoA lyase: D1013_15880.
- Succinate semialdehyde => Succinate. Succinate semialdehyde + NAD+ + H2O <=> Succinate + NADH + H+ (R00713, EC 1.2.1.16). Catalysed by succinate-semialdehyde dehydrogenase / glutarate-semialdehyde dehydrogenase: D1013_12075.
- Succinate semialdehyde => Succinate. Succinate semialdehyde + NADP+ + H2O <=> Succinate + NADPH + H+ (R00714, EC 1.2.1.16, 1.2.1.79). Catalysed by succinate-semialdehyde dehydrogenase / glutarate-semialdehyde dehydrogenase: D1013_12075.
- Acetoacetate <=> Acetoacetyl-CoA. Succinyl-CoA + Acetoacetate <=> Succinate + Acetoacetyl-CoA (R00410, EC 2.8.3.5). Catalysed by 3-oxoacid CoA-transferase subunit A: D1013_01475; 3-oxoacid CoA-transferase subunit B: D1013_01480.
- Succinate <=> Fumarate. Quinone + Succinate <=> Hydroquinone + Fumarate (R02164, EC 1.3.5.1). Catalysed by succinate dehydrogenase flavoprotein subunit: D1013_01535; succinate dehydrogenase iron-sulfur subunit: D1013_01540; succinate dehydrogenase cytochrome b subunit: D1013_01530.
- Pyruvate => (S)-2-Acetolactate. (S)-2-Acetolactate + CO2 <=> 2 Pyruvate (R00226, EC 2.2.1.6). Catalysed by acetolactate synthase I/II/III large subunit: ilvB (D1013_12835); acetolactate synthase I/III small subunit: ilvN (D1013_12820).
- (R)-Acetoin <=> (R,R)-Butane-2,3-diol. (R,R)-Butane-2,3-diol + NAD+ <=> (R)-Acetoin + NADH + H+ (R02946, EC 1.1.1.4). Catalysed by (R,R)-butanediol dehydrogenase / meso-butanediol dehydrogenase / diacetyl reductase: D1013_11525.
- Diacetyl => (R)-Acetoin. (R)-Acetoin + NAD+ <=> Diacetyl + NADH + H+ (R02855, EC 1.1.1.303). Catalysed by (R,R)-butanediol dehydrogenase / meso-butanediol dehydrogenase / diacetyl reductase: D1013_11525.
- Crotonoyl-CoA <=> (S)-3-Hydroxybutanoyl-CoA. (S)-3-Hydroxybutanoyl-CoA <=> Crotonoyl-CoA + H2O (R03026, EC 4.2.1.150). Catalysed by short-chain-enoyl-CoA hydratase: D1013_01800.
- (S)-3-Hydroxybutanoyl-CoA <=> Acetoacetyl-CoA. (S)-3-Hydroxybutanoyl-CoA + NAD+ <=> Acetoacetyl-CoA + NADH + H+ (R01975, EC 1.1.1.35). Catalysed by 3-hydroxyacyl-CoA dehydrogenase: D1013_10540.
- meso-2,3-Butanediol <=> (S)-Acetoin. meso-2,3-Butanediol + NAD+ <=> (S)-Acetoin + NADH + H+ (R10504, EC 1.1.1.-). Catalysed by (R,R)-butanediol dehydrogenase / meso-butanediol dehydrogenase / diacetyl reductase: D1013_11525.
